Isopentenyl diphosphate biosynthesis via DXP pathway in Comamonas kerstersii

Class: Isoprenoid biosynthesis. Proteins placed by automatic annotation (unreviewed entries).

Sub-pathway: isopentenyl diphosphate from 1-deoxy-D-xylulose 5-phosphate
Step 1 of 6: 1-deoxy-D-xylulose-5-phosphate reductoisomerase (EC 1.1.1.267). Genes: dxr (AS359_09855, A0A0W7Z1A3)
  2-C-methyl-D-erythritol 4-phosphate + NADP(+) = 1-deoxy-D-xylulose 5-phosphate + NADPH + H(+) [RHEA:13717]
Step 3 of 6: 4-(cytidine 5'-diphospho)-2-C-methyl-D-erythritol kinase (EC 2.7.1.148). Genes: ipk (AS359_01795, A0A0W7Z244)
  4-CDP-2-C-methyl-D-erythritol + ATP = 4-CDP-2-C-methyl-D-erythritol 2-phosphate + ADP + H(+) [RHEA:18437]
Step 5 of 6: (E)-4-hydroxy-3-methylbut-2-enyl-diphosphate synthase (flavodoxin) (EC 1.17.7.3). Genes: ispG (AS359_07330, A0A0W7Z3E0)
  (2E)-4-hydroxy-3-methylbut-2-enyl diphosphate + oxidized [flavodoxin] + H2O + 2 H(+) = 2-C-methyl-D-erythritol 2,4-cyclic diphosphate + reduced [flavodoxin] [RHEA:43604]
Step 6 of 6: 4-hydroxy-3-methylbut-2-enyl diphosphate reductase (EC 1.17.7.4). Genes: ispH (AS359_00990, A0A0W7YVF2)
  dimethylallyl diphosphate + 2 oxidized [2Fe-2S]-[ferredoxin] + H2O = (2E)-4-hydroxy-3-methylbut-2-enyl diphosphate + 2 reduced [2Fe-2S]-[ferredoxin] + 2 H(+) [RHEA:24825]
  isopentenyl diphosphate + 2 oxidized [2Fe-2S]-[ferredoxin] + H2O = (2E)-4-hydroxy-3-methylbut-2-enyl diphosphate + 2 reduced [2Fe-2S]-[ferredoxin] + 2 H(+) [RHEA:24488]
